Glycerolipid metabolism in Puniceibacterium sediminis DSM 29052
Subsystem of EMBL GEMs Puniceibacterium sediminis DSM 29052, a genome-scale metabolic model of Puniceibacterium sediminis DSM 29052. It holds 3 reactions and 5 genes.
The model file names no subsystems; reactions are grouped by the subsystem or pathway that their identifiers have in BiGG, VMH, KEGG or MetaCyc, so a group may be only a fragment of its pathway.

- D-Glyceraldehyde + H+ + NADPH -> Glycerol + NADP+ in the cytosol. Alcohol dehydrogenase  glycerol  NADP (EC 1.1.1.72), encoded by WP_089268563.1 or WP_089273089.1.
- ATP + Dihydroxyacetone -> ADP + Dihydroxyacetone phosphate + H+ in the cytosol. Dihydroxyacetone kinase (EC 2.7.1.29), encoded by WP_089270585.1.
- D-Glyceraldehyde + H2O + NAD+ -> (R)-Glycerate + 2 H+ + NADH in the cytosol. D-Glyceraldehyde dehydrogenase (EC 1.2.1.3), encoded by WP_089270303.1 or WP_089272220.1.

Genes: WP_089268563.1, WP_089273089.1, WP_089270585.1, WP_089270303.1, WP_089272220.1